MapMan bin: RNA processing > pre-mRNA splicing > spliceosome assembly and disassembly > RNA helicase activities > RNA helicase (Sub2)
Species: Durio zibethinus
Database: MapMan bin assignment (PLAZA 5.0)
Identifier: 16.2.7.1.1
Parent bin: RNA processing > pre-mRNA splicing > spliceosome assembly and disassembly > RNA helicase activities

Genes assigned to this bin (4):
- Duzib150G1667
- Duzib160G0464
- Duzib168G0255
- Duzib187G1755
